# Biosynthesis of unsaturated fatty acids - Aquisphaera giovannonii
KEGG pathway agv01040
Organism: Aquisphaera giovannonii (Prokaryotes > Bacteria > Planctomycetota > Aquisphaera)
Genes are placed on KEGG's reference pathway by orthology. The organism may not use every step.
Class: Metabolism > Lipid metabolism

## Reactions
- Palmitoyl-CoA => Hexadecanoic acid. Palmitoyl-CoA + H2O <=> CoA + Hexadecanoic acid (R01274, EC 3.1.2.-). Catalysed by acyl-CoA thioesterase: OJF2_32410.
